MapMan bin: Protein biosynthesis > ribosome biogenesis > small ribosomal subunit (SSU) > SSU proteome > component eS1
Species: Lotus japonicus
Database: MapMan bin assignment (MapMan store resource 543)
Identifier: 17.1.3.1.1
Parent bin: Protein biosynthesis > ribosome biogenesis > small ribosomal subunit (SSU) > SSU proteome

Genes assigned to this bin (2):
- lotjagi5g1v0311300
- lotjagi2g1v0454400
